Organism: Rhizobium giardinii. Proteins placed by automatic annotation (unreviewed entries).

Sub-pathway: 7,8-diaminononanoate from 8-amino-7-oxononanoate (SAM route)
Step 1 of 1: adenosylmethionine--8-amino-7-oxononanoate transaminase (EC 2.6.1.62). Genes: bioA (GGD55_003788, A0A7W8UD06)
  (8S)-8-amino-7-oxononanoate + S-adenosyl-L-methionine = S-adenosyl-4-methylsulfanyl-2-oxobutanoate + (7R,8S)-7,8-diammoniononanoate [RHEA:16861]

Sub-pathway: biotin from 7,8-diaminononanoate
Step 1 of 2: dethiobiotin synthase (EC 6.3.3.3). Genes: bioD (GGD55_003787, A0A7W8UEI0)
  (7R,8S)-7,8-diammoniononanoate + CO2 + ATP = (4R,5S)-dethiobiotin + ADP + phosphate + 3 H(+) [RHEA:15805]
  (7R,8S)-8-amino-7-(carboxyamino)nonanoate + ATP = (4R,5S)-dethiobiotin + ADP + phosphate + H(+) [RHEA:63684]
Step 2 of 2: biotin synthase (EC 2.8.1.6). Genes: bioB (GGD55_003785, A0A7W8UCV4)
  (4R,5S)-dethiobiotin + (sulfur carrier)-SH + 2 reduced [2Fe-2S]-[ferredoxin] + 2 S-adenosyl-L-methionine = (sulfur carrier)-H + biotin + 2 5'-deoxyadenosine + 2 L-methionine + 2 oxidized [2Fe-2S]-[ferredoxin] [RHEA:22060]

Not placed at a step:
Member. Genes: bioZ (GGD55_003789, A0A7W8UCV9)
  glutaryl-CoA + malonyl-[ACP] + H(+) = 3-oxo-6-carboxyhexanoyl-[ACP] + CO2 + CoA [RHEA:67904]
  malonyl-[ACP] + an acyl-CoA + H(+) = a 3-oxoacyl-[ACP] + CO2 + CoA [RHEA:44448]

Pathway: biotin biosynthesis (cofactor biosynthesis) in Rhizobium giardinii.
